A KEGG organism pathway
Organism: Mycobacterium noviomagense (Prokaryotes > Bacteria > Actinomycetota > Mycobacterium)
The steps and any description are KEGG's general ones. This genome's genes are matched to them by orthology.
Only part of this genome's gene assignments is listed here.

## Reactions
- Obtusifoliol => 4alpha-Methyl-5alpha-ergosta-8,14,24(28)-trien-3beta-ol. Obtusifoliol + 3 [Reduced NADPH---hemoprotein reductase] + 3 Oxygen <=> 4alpha-Methyl-5alpha-ergosta-8,14,24(28)-trien-3beta-ol + Formate + 3 [Oxidized NADPH---hemoprotein reductase] + 4 H2O (R05731, EC 1.14.14.154). Catalysed by sterol 14alpha-demethylase: cyp51 (MNVI_11300).
- Lanosterol => 4,4-Dimethyl-5alpha-cholesta-8,14,24-trien-3beta-ol. Lanosterol + 3 [Reduced NADPH---hemoprotein reductase] + 3 Oxygen <=> 4,4-Dimethyl-5alpha-cholesta-8,14,24-trien-3beta-ol + Formate + 3 [Oxidized NADPH---hemoprotein reductase] + 4 H2O (R05640, EC 1.14.14.154). Catalysed by sterol 14alpha-demethylase: cyp51.
- Lanosterol => 4,4-Dimethyl-5alpha-cholesta-8,14,24-trien-3beta-ol. Lanosterol + 6 Reduced ferredoxin + 6 H+ + 3 Oxygen <=> 4,4-Dimethyl-5alpha-cholesta-8,14,24-trien-3beta-ol + Formate + 6 Oxidized ferredoxin + 4 H2O (R12323, EC 1.14.15.36). Catalysed by sterol 14alpha-demethylase: cyp51.

The pathway described above: Steroid biosynthesis - Mycobacterium noviomagense
KEGG pathway mnv00100
Class: Metabolism > Lipid metabolism
